Acetyl-CoA biosynthesis in Bordetella genomosp. 8

Class: Metabolic intermediate biosynthesis. Proteins placed by automatic annotation (unreviewed entries).

Sub-pathway: acetyl-CoA from acetate
Step 1 of 2: acetate kinase (EC 2.7.2.1). Genes: ackA (CAL12_21345, A0A1W6YQ97)
  acetate + ATP = acetyl phosphate + ADP [RHEA:11352]
